Protein homeostasis > ubiquitin-proteasome system > N-degron pathways > Pro/N-degron pathway > GID ubiquitination complex > component RanBPM/GID1
Brachypodium distachyon, MapMan bin assignment (PLAZA 5.0)

Identifier: 19.2.1.3.1.1
Parent bin: Protein homeostasis > ubiquitin-proteasome system > N-degron pathways > Pro/N-degron pathway > GID ubiquitination complex

Genes assigned to this bin (1):
- LOC100841058 (ran-binding protein M homolog)
